Glutathione metabolism - Ruminococcus torques
KEGG pathway rto00480
Organism: Ruminococcus torques (Prokaryotes > Bacteria > Clostridia > Mediterraneibacter)
Projected from a reference pathway through KEGG orthologs, so not all of it need apply to this organism.
Class: Metabolism > Metabolism of other amino acids

Reactions
- NADP+ => NADPH. Isocitrate + NADP+ <=> 2-Oxoglutarate + CO2 + NADPH + H+ (R00267, EC 1.1.1.42). Catalysed by isocitrate dehydrogenase: RTO_20110.
- Putrescine => Spermidine. S-Adenosylmethioninamine + Putrescine <=> 5'-Methylthioadenosine + Spermidine (R01920, EC 2.5.1.16). Catalysed by spermidine synthase: RTO_08380.
- Cadaverine => Aminopropylcadaverine. S-Adenosylmethioninamine + Cadaverine <=> 5'-Methylthioadenosine + Aminopropylcadaverine (R08359, EC 2.5.1.16). Catalysed by spermidine synthase: RTO_08380.
